# RNA biosynthesis > RNA polymerase II-dependent transcription > transcription co-activation > SAGA complex > DUB histone deubiquitinating module > component SUS1/ENY2

Organism: Physcomitrium patens
Source: MapMan bin assignment (PLAZA 5.0)

Genes assigned to this bin (3):
- LOC112281742 (transcription and mRNA export factor ENY2)
- Pp3c8_2660
- LOC112289454 (transcription and mRNA export factor ENY2)

Identifier: 15.3.4.3.2.3
Parent bin: RNA biosynthesis > RNA polymerase II-dependent transcription > transcription co-activation > SAGA complex > DUB histone deubiquitinating module
